# Teichoic acid biosynthesis - Halioxenophilus aromaticivorans
KEGG pathway haro00552
Organism: Halioxenophilus aromaticivorans (Prokaryotes > Bacteria > other Gammaproteobacteria > Halioxenophilus)
Projected from a reference pathway through KEGG orthologs, so not all of it need apply to this organism.
Only part of this genome's gene assignments is listed here.
Class: Metabolism > Glycan biosynthesis and metabolism

Teichoic acids (TAs) are a class of cell surface glycopolymers found in the cell wall of Gram-positive bacteria. They are anionic polymers consisting of glycerol phosphate (GroP) or ribitol phosphate (RboP) repeat units linked by phosphodiester bonds. There are two types of teichoic acids: wall teichoic acid (WTA), which is attached to peptidoglycan by a disaccharide linkage unit, and lipoteichoic acid (LTA), which is attached to the plasma membrane by the Glc-DAG anchor. The repat units of both WTA and LTA may further be modified by glycosyl residues and/or D-alanine esters, generating structural variations.

Reactions
  di-trans,poly-cis-Undecaprenyl diphosphate => di-trans,poly-cis-Undecaprenyl phosphate. di-trans,poly-cis-Undecaprenyl diphosphate + H2O <=> di-trans,poly-cis-Undecaprenyl phosphate + Orthophosphate (R05627, EC 3.6.1.27). Catalysed by undecaprenyl-diphosphatase: R50071_28110; undecaprenyl-diphosphatase: R50071_23710.
  UDP-N-acetyl-alpha-D-glucosamine => UDP-2-acetamido-4-dehydro-2,6-dideoxyglucose. UDP-N-acetyl-alpha-D-glucosamine <=> UDP-2-acetamido-4-dehydro-2,6-dideoxyglucose + H2O (R10266, EC 4.2.1.135). Catalysed by UDP-N-acetylglucosamine 4,6-dehydratase: R50071_19790.
